intracranial berry aneurysm 12
Mus musculus, Rat Genome Database disease ontology annotations

An intracranial berry aneurysm that is characterized by rupture of an intracranial aneurysm, an outpouching or sac-like widening of a cerebral artery, leads to a subarachnoid hemorrhage, a sudden-onset disease that can lead to severe disability and death and that has material basis in heterozygous mutation in the THSD1 gene on chromosome 13q14.

Identifier: DOID:0080975
Synonyms: ANIB12
Parent terms: is a intracranial berry aneurysm
Evidence codes: ISO sequence orthology

Genes annotated directly (1):
- Thsd1 (thrombospondin, type I, domain 1): ISO from OMIM; ISO from ClinVar PMID:25741868
